Glycerophospholipid metabolism - Blautia hydrogenotrophica
KEGG pathway bhv00564
Organism: Blautia hydrogenotrophica (Prokaryotes > Bacteria > Clostridia > Blautia)
Derived from the reference map by orthology, which does not show that the pathway is active here.
Class: Metabolism > Lipid metabolism

Reactions
- Phosphatidate => CDP-diacylglycerol. CTP + Phosphatidate <=> Diphosphate + CDP-diacylglycerol (R01799, EC 2.7.7.41). Catalysed by phosphatidate cytidylyltransferase: BLHYD_23630.
- 1,2-Diacyl-sn-glycerol => Phosphatidate. ATP + 1,2-Diacyl-sn-glycerol <=> ADP + Phosphatidate (R02240, EC 2.7.1.107). Catalysed by diacylglycerol kinase (ATP): dagK (BLHYD_25960).
- sn-Glycerol 3-phosphate <=> Glycerone phosphate. sn-Glycerol 3-phosphate + NAD+ <=> Glycerone phosphate + NADH + H+ (R00842, EC 1.1.1.94). Catalysed by glycerol-3-phosphate dehydrogenase (NAD(P)+): gpsA (BLHYD_15330).
- 1-Acyl-sn-glycerol 3-phosphate => Phosphatidate. Phosphatidate + CoA <=> 1-Acyl-sn-glycerol 3-phosphate + Acyl-CoA (R02241, EC 2.3.1.51). Catalysed by 1-acyl-sn-glycerol-3-phosphate acyltransferase: BLHYD_00270, BLHYD_33950.
- Glycerone phosphate => sn-Glycerol 1-phosphate. sn-Glycerol 1-phosphate + NAD+ <=> Glycerone phosphate + NADH + H+ (R05679, EC 1.1.1.261). Catalysed by glycerol-1-phosphate dehydrogenase [NAD(P)+]: egsA (BLHYD_10830), BLHYD_32560.
- Glycerone phosphate => sn-Glycerol 1-phosphate. sn-Glycerol 1-phosphate + NADP+ <=> Glycerone phosphate + NADPH + H+ (R05680, EC 1.1.1.261). Catalysed by glycerol-1-phosphate dehydrogenase [NAD(P)+]: egsA, BLHYD_32560.
- sn-Glycerol 3-phosphate <=> Glycerone phosphate. sn-Glycerol 3-phosphate + NADP+ <=> Glycerone phosphate + NADPH + H+ (R00844, EC 1.1.1.94). Catalysed by glycerol-3-phosphate dehydrogenase (NAD(P)+): gpsA.
- sn-Glycerol 3-phosphate => CDP-glycerol. CTP + sn-Glycerol 3-phosphate <=> Diphosphate + CDP-glycerol (R00856, EC 2.7.7.39). Catalysed by glycerol-3-phosphate cytidylyltransferase: tagD (BLHYD_01500).
- sn-Glycerol 3-phosphate => 1-Acyl-sn-glycerol 3-phosphate. Acyl phosphate + sn-Glycerol 3-phosphate <=> 1-Acyl-sn-glycerol 3-phosphate + Orthophosphate (R12241, EC 2.3.1.275). Catalysed by acyl phosphate:glycerol-3-phosphate acyltransferase: plsY (BLHYD_15320).
- CDP-diacylglycerol => Phosphatidylglycerophosphate. CDP-diacylglycerol + sn-Glycerol 3-phosphate <=> CMP + Phosphatidylglycerophosphate (R01801, EC 2.7.8.5). Catalysed by CDP-diacylglycerol---glycerol-3-phosphate 3-phosphatidyltransferase: pgsA (BLHYD_21170).
- Phosphatidylglycerol => Cardiolipin. 2 Phosphatidylglycerol <=> Cardiolipin + Glycerol (R07390, EC 2.7.8.-). Catalysed by cardiolipin synthase A/B: cls (BLHYD_17590).
